One subsystem of EMBL GEMs Clostridium thermoalcaliphilum DSM 7309, a genome-scale metabolic model of Clostridium thermoalcaliphilum DSM 7309: 19 reactions and 13 genes.
The model file names no subsystems; reactions are grouped by the subsystem or pathway that their identifiers have in BiGG, VMH, KEGG or MetaCyc, so a group may be only a fragment of its pathway.

- S-Adenosyl-L-methionine + H+ → S-Adenosylmethioninamine + CO2 in the cytosol. Adenosylmethionine decarboxylase (EC 4.1.1.50), encoded by WP_079410952.1 or WP_079412982.1.
- S-Adenosylmethioninamine + Putrescine → 5-Methylthioadenosine + H+ + Spermidine in the cytosol. Spermidine synthase (EC 2.5.1.16), encoded by WP_079410954.1.
- 5-Methylthioadenosine + H2O → 5-Methylthio-D-ribose + Adenine in the cytosol. Methylthioadenosine nucleosidase (EC 3.2.2.9), encoded by WP_079410254.1.
- 5-Methylthio-D-ribose + ATP → ADP + H+ + 5-Methylthio-5-deoxy-D-ribose 1-phosphate in the cytosol. 5-methylthioribose kinase (EC 2.7.1.100), no gene assigned.
- 5-Methylthio-5-deoxy-D-ribose 1-phosphate ⇌ 5-Methylthio-5-deoxy-D-ribulose 1-phosphate in the cytosol. 5-methylthioribose-1-phosphate isomerase (EC 5.3.1.23), no gene assigned.
- 5-Methylthio-5-deoxy-D-ribulose 1-phosphate → H2O + 2,3-diketo-5-methylthio-1-phosphopentane in the cytosol. 5-Methylthio-5-deoxy-D-ribulose 1-phosphate dehydratase (EC 4.2.1.109), no gene assigned.
- 3 H2O + 2,3-diketo-5-methylthio-1-phosphopentane → Formate + 6 H+ + Phosphate + 2-keto-4-methylthiobutyrate in the cytosol. 2 3 diketo 5 methylthio 1 phosphopentane degradation reaction, no gene assigned.
- L-Glutamate + 2-keto-4-methylthiobutyrate → 2-Oxoglutarate + L-Methionine in the cytosol. 2-keto-4-methylthiobutyrate transamination (EC 2.6.1.5, 2.6.1.57), encoded by WP_079411578.1.
- 2 ATP + L-Glutamine + H2O + Bicarbonate → 2 ADP + Carbamoyl phosphate + L-Glutamate + 2 H+ + Phosphate in the cytosol. Carbamoyl-phosphate synthase (glutamine-hydrolysing) (EC 6.3.5.5), encoded by WP_079412012.1.
- Carbamoyl phosphate + Ornithine ⇌ L-Citrulline + H+ + Phosphate in the cytosol. Ornithine carbamoyltransferase (EC 2.1.3.3), encoded by WP_079412763.1 or WP_079413467.1.
- L-Aspartate + ATP + L-Citrulline → AMP + N(omega)-(L-Arginino)succinate + H+ + Diphosphate in the cytosol. Argininosuccinate synthase (EC 6.3.4.5), encoded by WP_079411447.1.
- N(omega)-(L-Arginino)succinate ⇌ L-Arginine + Fumarate in the cytosol. Argininosuccinate lyase (EC 4.3.2.1), encoded by WP_079411449.1.
- L-Arginine + H+ → Agmatine + CO2 in the cytosol. Arginine decarboxylase (EC 4.1.1.19), encoded by WP_079413196.1.
- Agmatine + H2O → Putrescine + Urea in the cytosol. Agmatinase (EC 3.5.3.11), encoded by WP_079410956.1.
- Acetyl-CoA + L-Glutamate → N-Acetyl-L-glutamate + CoA + H+ in the cytosol. N-acetylglutamate synthase (EC 2.3.1.1), no gene assigned.
- L-Glutamate 5-semialdehyde → 1-Pyrroline-5-carboxylate + H+ + H2O in the cytosol. L-glutamate 5-semialdehyde dehydratase (spontaneous), spontaneous (no gene).
- 1-Pyrroline-5-carboxylate + 2 H+ + NADPH → NADP+ + L-Proline in the cytosol. Pyrroline-5-carboxylate reductase (EC 1.5.1.2), encoded by WP_079411407.1.
- 1-Pyrroline-5-carboxylate + 2 H+ + NADH → NAD+ + L-Proline in the cytosol. Pyrroline-5-carboxylate reductase(nadh) (EC 1.5.99.8), encoded by WP_079411407.1.
- H+ + Ornithine → CO2 + Putrescine in the cytosol. Ornithine Decarboxylase (EC 4.1.1.17), encoded by WP_079413196.1.

Genes: WP_079410952.1, WP_079412982.1, WP_079410956.1, WP_079413196.1, WP_079411449.1, WP_079411447.1, WP_079412012.1, WP_079410254.1, WP_079412763.1, WP_079413467.1, WP_079411407.1, WP_079410954.1, WP_079411578.1

Subsystem: Arginine and proline metabolism